orange1.1g048263m.g targets
Citrus sinensis, PlantRegMap

Method: promoter scan with the factor's binding motif, no further support

Genes with the motif in their promoter (349):
orange1.1g000647m.g, orange1.1g001330m.g, orange1.1g001426m.g, orange1.1g002036m.g, orange1.1g002252m.g, orange1.1g002574m.g, orange1.1g002602m.g, orange1.1g002672m.g, orange1.1g003009m.g, orange1.1g003071m.g, orange1.1g003224m.g, orange1.1g003317m.g, orange1.1g003903m.g, orange1.1g004146m.g, orange1.1g004160m.g, orange1.1g004456m.g, orange1.1g004535m.g, orange1.1g004928m.g, orange1.1g005274m.g, orange1.1g005441m.g, orange1.1g005668m.g, orange1.1g005863m.g, orange1.1g005946m.g, orange1.1g006798m.g, orange1.1g006803m.g,
orange1.1g006908m.g, orange1.1g007017m.g, orange1.1g007050m.g, orange1.1g007183m.g, orange1.1g007269m.g, orange1.1g007409m.g, orange1.1g007442m.g, orange1.1g007507m.g, orange1.1g007665m.g, orange1.1g007743m.g, orange1.1g007797m.g, orange1.1g008030m.g, orange1.1g008189m.g, orange1.1g008377m.g, orange1.1g008520m.g, orange1.1g008706m.g, orange1.1g009038m.g, orange1.1g009043m.g, orange1.1g009096m.g, orange1.1g009347m.g, orange1.1g009412m.g, orange1.1g009594m.g, orange1.1g009736m.g, orange1.1g009798m.g, orange1.1g009835m.g,
orange1.1g009887m.g, orange1.1g010317m.g, orange1.1g010335m.g, orange1.1g010417m.g, orange1.1g010883m.g, orange1.1g010945m.g, orange1.1g011001m.g, orange1.1g011218m.g, orange1.1g011522m.g, orange1.1g011873m.g, orange1.1g012038m.g, orange1.1g012091m.g, orange1.1g012111m.g, orange1.1g012291m.g, orange1.1g012382m.g, orange1.1g012506m.g, orange1.1g013274m.g, orange1.1g013641m.g, orange1.1g013734m.g, orange1.1g013829m.g, orange1.1g013878m.g, orange1.1g013916m.g, orange1.1g014177m.g, orange1.1g014555m.g, orange1.1g014623m.g,
orange1.1g014963m.g, orange1.1g014979m.g, orange1.1g015295m.g, orange1.1g015429m.g, orange1.1g015878m.g, orange1.1g015918m.g, orange1.1g015921m.g, orange1.1g016257m.g, orange1.1g016394m.g, orange1.1g016430m.g, orange1.1g016477m.g, orange1.1g016507m.g, orange1.1g016769m.g, orange1.1g016839m.g, orange1.1g017036m.g, orange1.1g017523m.g, orange1.1g017950m.g, orange1.1g018089m.g, orange1.1g018172m.g, orange1.1g018213m.g, orange1.1g018290m.g, orange1.1g018336m.g, orange1.1g018449m.g, orange1.1g018534m.g, orange1.1g018568m.g,
orange1.1g018607m.g, orange1.1g018884m.g, orange1.1g018976m.g, orange1.1g019237m.g, orange1.1g019394m.g, orange1.1g019593m.g, orange1.1g019804m.g, orange1.1g019823m.g, orange1.1g019902m.g, orange1.1g020134m.g, orange1.1g020718m.g, orange1.1g020861m.g, orange1.1g021007m.g, orange1.1g021707m.g, orange1.1g021710m.g, orange1.1g021800m.g, orange1.1g021890m.g, orange1.1g021982m.g, orange1.1g022057m.g, orange1.1g022498m.g, orange1.1g022603m.g, orange1.1g022723m.g, orange1.1g023089m.g, orange1.1g023198m.g, orange1.1g023293m.g,
orange1.1g023357m.g, orange1.1g023621m.g, orange1.1g023664m.g, orange1.1g023857m.g, orange1.1g023898m.g, orange1.1g024312m.g, orange1.1g024467m.g, orange1.1g024675m.g, orange1.1g024870m.g, orange1.1g024938m.g, orange1.1g025092m.g, orange1.1g025225m.g, orange1.1g025251m.g, orange1.1g025518m.g, orange1.1g025589m.g, orange1.1g025620m.g, orange1.1g025880m.g, orange1.1g026266m.g, orange1.1g026334m.g, orange1.1g026457m.g, orange1.1g026608m.g, orange1.1g027005m.g, orange1.1g027148m.g, orange1.1g027152m.g, orange1.1g027192m.g,
orange1.1g027762m.g, orange1.1g027763m.g, orange1.1g028325m.g, orange1.1g028479m.g, orange1.1g028776m.g, orange1.1g028924m.g, orange1.1g029024m.g, orange1.1g029346m.g, orange1.1g029466m.g, orange1.1g029527m.g, orange1.1g029577m.g, orange1.1g029619m.g, orange1.1g029912m.g, orange1.1g030088m.g, orange1.1g030244m.g, orange1.1g030317m.g, orange1.1g030522m.g, orange1.1g030681m.g, orange1.1g030784m.g, orange1.1g030790m.g, orange1.1g030800m.g, orange1.1g030974m.g, orange1.1g031000m.g, orange1.1g031330m.g, orange1.1g031388m.g,
orange1.1g031407m.g, orange1.1g031582m.g, orange1.1g031583m.g, orange1.1g031826m.g, orange1.1g032046m.g, orange1.1g032059m.g, orange1.1g032202m.g, orange1.1g032278m.g, orange1.1g032330m.g, orange1.1g032661m.g, orange1.1g032769m.g, orange1.1g032804m.g, orange1.1g033016m.g, orange1.1g033081m.g, orange1.1g033292m.g, orange1.1g033298m.g, orange1.1g033336m.g, orange1.1g033459m.g, orange1.1g033864m.g, orange1.1g033982m.g, orange1.1g034159m.g, orange1.1g034165m.g, orange1.1g034265m.g, orange1.1g034380m.g, orange1.1g034420m.g,
orange1.1g034450m.g, orange1.1g034457m.g, orange1.1g034470m.g, orange1.1g034533m.g, orange1.1g034583m.g, orange1.1g034641m.g, orange1.1g034643m.g, orange1.1g034775m.g, orange1.1g034867m.g, orange1.1g034953m.g, orange1.1g035104m.g, orange1.1g035202m.g, orange1.1g035257m.g, orange1.1g035642m.g, orange1.1g035861m.g, orange1.1g035870m.g, orange1.1g036095m.g, orange1.1g036218m.g, orange1.1g036325m.g, orange1.1g036372m.g, orange1.1g036576m.g, orange1.1g036732m.g, orange1.1g036743m.g, orange1.1g036786m.g, orange1.1g036806m.g,
orange1.1g036818m.g, orange1.1g036873m.g, orange1.1g037075m.g, orange1.1g037140m.g, orange1.1g037380m.g, orange1.1g037521m.g, orange1.1g037547m.g, orange1.1g037631m.g, orange1.1g037703m.g, orange1.1g037748m.g, orange1.1g037770m.g, orange1.1g037818m.g, orange1.1g037914m.g, orange1.1g038039m.g, orange1.1g038064m.g, orange1.1g038225m.g, orange1.1g038279m.g, orange1.1g038323m.g, orange1.1g038326m.g, orange1.1g038455m.g, orange1.1g038730m.g, orange1.1g038791m.g, orange1.1g038822m.g, orange1.1g038945m.g, orange1.1g039081m.g,
orange1.1g039210m.g, orange1.1g039348m.g, orange1.1g039359m.g, orange1.1g039371m.g, orange1.1g039413m.g, orange1.1g039849m.g, orange1.1g039961m.g, orange1.1g040122m.g, orange1.1g040141m.g, orange1.1g040163m.g, orange1.1g040187m.g, orange1.1g040240m.g, orange1.1g040244m.g, orange1.1g040493m.g, orange1.1g040559m.g, orange1.1g040632m.g, orange1.1g040668m.g, orange1.1g040935m.g, orange1.1g041037m.g, orange1.1g041144m.g, orange1.1g041149m.g, orange1.1g041296m.g, orange1.1g041300m.g, orange1.1g041308m.g, orange1.1g041411m.g,
orange1.1g041412m.g, orange1.1g041531m.g, orange1.1g041684m.g, orange1.1g041747m.g, orange1.1g041785m.g, orange1.1g041857m.g, orange1.1g041861m.g, orange1.1g042001m.g, orange1.1g042024m.g, orange1.1g042063m.g, orange1.1g042392m.g, orange1.1g042472m.g, orange1.1g042518m.g, orange1.1g042641m.g, orange1.1g042709m.g, orange1.1g042762m.g, orange1.1g042795m.g, orange1.1g042826m.g, orange1.1g043063m.g, orange1.1g043096m.g, orange1.1g043188m.g, orange1.1g043271m.g, orange1.1g043311m.g, orange1.1g043395m.g, orange1.1g043500m.g,
orange1.1g043673m.g, orange1.1g043831m.g, orange1.1g043967m.g, orange1.1g043969m.g, orange1.1g044376m.g, orange1.1g044388m.g, orange1.1g044404m.g, orange1.1g044532m.g, orange1.1g044552m.g, orange1.1g044648m.g, orange1.1g044852m.g, orange1.1g044915m.g, orange1.1g044945m.g, orange1.1g045081m.g, orange1.1g045187m.g, orange1.1g045193m.g, orange1.1g045299m.g, orange1.1g045554m.g, orange1.1g045949m.g, orange1.1g045957m.g, orange1.1g046039m.g, orange1.1g046136m.g, orange1.1g046275m.g, orange1.1g046327m.g, orange1.1g046400m.g,
orange1.1g046496m.g, orange1.1g046677m.g, orange1.1g046891m.g, orange1.1g046919m.g, orange1.1g047012m.g, orange1.1g047036m.g, orange1.1g047169m.g, orange1.1g047244m.g, orange1.1g047487m.g, orange1.1g047557m.g, orange1.1g047608m.g, orange1.1g047658m.g, orange1.1g047836m.g, orange1.1g047861m.g, orange1.1g047891m.g, orange1.1g048023m.g, orange1.1g048050m.g, orange1.1g048209m.g, orange1.1g048272m.g, orange1.1g048530m.g, orange1.1g048582m.g, orange1.1g048768m.g, orange1.1g048817m.g, orange1.1g048824m.g
